DUMP biosynthesis in Lautropia mirabilis ATCC 51599

Class: Pyrimidine metabolism. Proteins placed by automatic annotation (unreviewed entries).

Sub-pathway: dUMP from dCTP (dUTP route)
Step 1 of 2: dCTP deaminase (EC 3.5.4.13). Genes: dcd (HMPREF0551_1177, E7RWW4)
  dCTP + H2O + H(+) = dUTP + NH4(+) [RHEA:22680]
Step 2 of 2: dUTP diphosphatase (EC 3.6.1.23). Genes: dut (HMPREF0551_0356, E7RTT7)
  dUTP + H2O = dUMP + diphosphate + H(+) [RHEA:10248]
